Starch and sucrose metabolism - Occallatibacter bavaricus
KEGG pathway obv00500
Organism: Occallatibacter bavaricus (Prokaryotes > Bacteria > Acidobacteriota > Occallatibacter)
Derived from the reference map by orthology, which does not show that the pathway is active here.
Only part of this genome's gene assignments is listed here.
Class: Metabolism > Carbohydrate metabolism

Reactions
Starch => D-Glucose 1-phosphate. Starch + Orthophosphate <=> Amylose + D-Glucose 1-phosphate (R02111, EC 2.4.1.1). Catalysed by 4-alpha-glucanotransferase: malQ (P8935_09525).
Maltose => D-Glucose + Amylose. Amylose + n D-Glucose <=> n Maltose (R05196, EC 2.4.1.25). Catalysed by 4-alpha-glucanotransferase: malQ.
